Organism: Pseudomonas asplenii. Proteins placed by automatic annotation (unreviewed entries).

Sub-pathway: D-glycero-alpha-D-manno-heptose 7-phosphate and D-glycero-beta-D-manno-heptose 7-phosphate from sedoheptulose 7-phosphate
Step 1 of 1: D-sedoheptulose-7-phosphate isomerase (EC 5.3.1.28). Genes: gmhA (PF66_00814, A0A0M9GKE2), gmhA (SAMN05216598_0456, A0A1H1PAE4)
  2 D-sedoheptulose 7-phosphate = D-glycero-alpha-D-manno-heptose 7-phosphate + D-glycero-beta-D-manno-heptose 7-phosphate [RHEA:27489]

Pathway: D-glycero-D-manno-heptose 7-phosphate biosynthesis (carbohydrate biosynthesis) in Pseudomonas asplenii.
